Mismatch repair - Piscirickettsia salmonis
KEGG pathway psal03430
Organism: Piscirickettsia salmonis (Prokaryotes > Bacteria > other Gammaproteobacteria > Piscirickettsia)
Genes are placed on KEGG's reference pathway by orthology. The organism may not use every step.
Class: Genetic Information Processing > Replication and repair

DNA mismatch repair (MMR) is a highly conserved biological pathway that plays a key role in maintaining genomic stability. MMR corrects DNA mismatches generated during DNA replication, thereby preventing mutations from becoming permanent in dividing cells. MMR also suppresses homologous recombination and was recently shown to play a role in DNA damage signaling. Defects in MMR are associated with genome-wide instability, predisposition to certain types of cancer including HNPCC, resistance to certain chemotherapeutic agents, and abnormalities in meiosis and sterility in mammalian systems. The Escherichia coli MMR pathway has been extensively studied and is well characterized. In E. coli, the mismatch-activated MutS-MutL-ATP complex licenses MutH to incise the nearest unmethylated GATC sequence. UvrD and an exonuclease generate a gap. This gap is filled by pol III and DNA ligase. The GATC sites are then methylated by Dam. Several human MMR proteins have been identified based on their homology to E. coli MMR proteins. These include human homologs of MutS and MutL. Although E. coli MutS and MutL proteins are homodimers, human MutS and MutL homologs are heterodimers. The role of hemimethylated dGATC sites as a signal for strand discrimination is not conserved from E. coli to human. Human MMR is presumed to be nick-directed in vivo, and is thought to discriminate daughter and template strands using a strand-specific nick.

Genes
  PSLF89_1957: DNA mismatch repair protein MutS [K03555]
  mutL (PSLF89_1909): DNA mismatch repair protein MutL [K03572]
  uvrD (PSLF89_3227): DNA helicase II [K03657; EC 5.6.2.4]
  PSLF89_3165: exonuclease [K01141; EC 3.1.11.1]
  PSLF89_1614: exodeoxyribonuclease VII large subunit [K03601; EC 3.1.11.6]
  PSLF89_1613: hypothetical protein [K03602; EC 3.1.11.6]
  PSLF89_828: single-stranded-DNA-specific exonuclease RecJ [K07462; EC 3.1.-.-]
  PSLF89_2261: single-stranded DNA-binding protein [K03111]
  PSLF89_1259: DNA polymerase III subunit alpha [K02337; EC 2.7.7.7]
  PSLF89_2: DNA polymerase III subunit beta [K02338; EC 2.7.7.7]
  PSLF89_1809: DNA polymerase III subunit gamma/tau [K02343; EC 2.7.7.7]
  PSLF89_407: DNA polymerase III subunit delta [K02340; EC 2.7.7.7]
  PSLF89_794: DNA polymerase III subunit delta' [K02341; EC 2.7.7.7]
  PSLF89_2177: DNA polymerase III subunit epsilon [K02342; EC 2.7.7.7]
  PSLF89_05195: DNA polymerase III subunit chi [K02339; EC 2.7.7.7]
